Organism: Shewanella oneidensis MR-1
Source: SONE211586Cyc 22.5 (computationally predicted pathway/genome database)

Reaction steps:
1. L-serine => H+ + 2-aminoprop-2-enoate + H2O
   enzyme: L-serine ammonia-lyase SdaA, encoded by sdaA (SO_2248); located in cytosol
2. 2-aminoprop-2-enoate => 2-iminopropanoate (spontaneous)
   part of the overall reaction L-selenocystathionine + H2O <=> ammonium + pyruvate + seleno-L-homocysteine
   enzyme: cystathionine beta-lyase MetC, encoded by metC (SO_2191); located in cytosol
3. H+ + 2-iminopropanoate + H2O => pyruvate + ammonium (EC 3.5.99.10; spontaneous)
   part of the overall reaction L-selenocystathionine + H2O <=> ammonium + pyruvate + seleno-L-homocysteine
   enzyme: cystathionine beta-lyase MetC, encoded by metC (SO_2191); located in cytosol

Genes (2): sdaA, metC

Pathway name: L-serine degradation

Identifier: SERDEG-PWY
Pathway class: L-serine Degradation
Evidence: computational
